# TBKBP1
Organism: Homo sapiens
Evidence: text mining, prediction, high-throughput screens or automatic expansion of pathway diagrams; not curated as such by hand
Identifier: A7MCY6
Protein name: TANK-binding kinase 1-binding protein 1

Text-mined or predicted regulation:
- STAT1 (Signal transducer and activator of transcription 1-alpha/beta) regulates transcription of TBKBP1 [PAZAR, DoRothEA confidence D; PMID 17558387]
- Transcription factors without a cited paper, each regulates transcription of TBKBP1: CTCF, EGR1, ESR1, ETS1, GATA2, HNF4A, ZNF263 [PAZAR, DoRothEA confidence D]; MBD3, RARA [ReMap, DoRothEA confidence D]